Pathway: Phenylalanine, tyrosine and tryptophan biosynthesis - Gorilla gorilla gorilla (western lowland gorilla)
KEGG pathway ggo00400
Organism: Gorilla gorilla gorilla (western lowland gorilla) (Eukaryotes > Animals > Mammals > Primates)
Projected from a reference pathway through KEGG orthologs, so not all of it need apply to this organism.
Class: Metabolism > Amino acid metabolism

[Reactions]
Phenylpyruvate <=> L-Phenylalanine. L-Phenylalanine + 2-Oxoglutarate <=> Phenylpyruvate + L-Glutamate (R00694, EC 2.6.1.1, 2.6.1.5). Catalysed by tyrosine aminotransferase: TAT (101140743); aspartate aminotransferase, cytoplasmic: GOT1 (101131156), GOT1L1 (101148329); aspartate aminotransferase, mitochondrial: GOT2 (101150932).
3-(4-Hydroxyphenyl)pyruvate <=> L-Tyrosine. L-Tyrosine + 2-Oxoglutarate <=> 3-(4-Hydroxyphenyl)pyruvate + L-Glutamate (R00734, EC 2.6.1.1, 2.6.1.5). Catalysed by tyrosine aminotransferase: TAT; aspartate aminotransferase, cytoplasmic: GOT1, GOT1L1; aspartate aminotransferase, mitochondrial: GOT2.
L-Phenylalanine => Phenylpyruvate. L-Phenylalanine + H2O + Oxygen <=> Phenylpyruvate + Ammonia + Hydrogen peroxide (R00689, EC 1.4.3.2). Catalysed by L-amino-acid oxidase: IL4I1 (101153847).
L-Phenylalanine => L-Tyrosine. Tetrahydrobiopterin + L-Phenylalanine + Oxygen <=> Dihydrobiopterin + L-Tyrosine + H2O (R01795, EC 1.14.16.1). Catalysed by phenylalanine-4-hydroxylase: PAH (101125405).
L-Tyrosine => 3-(4-Hydroxyphenyl)pyruvate. L-Tyrosine + H2O + Oxygen <=> 3-(4-Hydroxyphenyl)pyruvate + Ammonia + Hydrogen peroxide (R00729, EC 1.4.3.2). Catalysed by L-amino-acid oxidase: IL4I1.
